MapMan bin: Vesicle trafficking > post-Golgi trafficking > vesicle tethering > GARP/EARP complexes > component VPS52/POK
Species: Medicago truncatula
Database: MapMan bin assignment (PLAZA 5.0)
Identifier: 22.3.4.8.2
Parent bin: Vesicle trafficking > post-Golgi trafficking > vesicle tethering > GARP/EARP complexes

Genes assigned to this bin (1):
- Medtr1g079770
